One subsystem of Gut microbiome atlas model msp_0790, a genome-scale metabolic model of unclassified Clostridiales 4 (metagenomic species pangenome msp_0790): 5 reactions.
The model file names no subsystems; reactions are grouped by the subsystem or pathway that their identifiers have in BiGG, VMH, KEGG or MetaCyc, so a group may be only a fragment of its pathway.

1. Selenomethionine methanethiol-lyase (deaminating), EC 4.4.1.11
   H2O + Selenomethionine <=> NH3 + 2-Oxobutyrate + Methaneselenol  (cytosol)

2. O-Succinyl-L-homoserine succinate-lyase (adding cysteine), EC 2.5.1.48
   Selenocysteine + O-Succinylhomoserine <=> Succinate + H+ + Selenocystathionine  (cytosol)

3. Selenocystathionine L-homocysteine-lyase (deaminating), EC 4.4.1.8
   H2O + Selenocystathionine => NH3 + Pyruvate + Selenohomocysteine  (cytosol)

4. O-Phosphorylhomoserine succinate-lyase (adding cysteine), EC 2.5.1.48
   Selenocysteine + O-Phosphorylhomoserine <=> Phosphate + H+ + Selenocystathionine  (cytosol)

5. Hydrogen selenide:NADP+ oxidoreductase, EC 1.8.1.-
   3 NADPH + 3 H+ + Selenite => 3 H2O + 3 NADP + Selenide  (cytosol)

Subsystem: Selenocompound metabolism